Lipoate biosynthesis in Neptunomonas concharum JCM17730

Genome GCF_008630635.1 (Gammaproteobacteria); 2 of 3 orthologous groups present.

- LipA, Lipoate synthase (COG0320; EC 2.8.1.8): F0U83_RS02545 (WP_138986375.1, 327 aa)
- LipB, Lipoate-protein ligase B (COG0321; EC 2.3.1.181): F0U83_RS02540 (WP_211343608.1, 215 aa)
Not found in this genome: LplA (COG0095)
